TF network involved in salinity response

Organism: Triticum timopheevii subsp. timopheevii
Source: Plant Reactome R-TTI-9766881

Inferred computationally, by protein orthology, from the curated rice pathway; names of forms and residue numbers follow that pathway's proteins.

Parent pathway: Response to salinity

Steps (the source gives no order; links and order are inferred where one step's product is used by another):

(1) Expression of OsNAC2
Outputs: Homologues of OsNAC2
Compartment: nucleoplasm
Positive regulators: ABA
Where:
  Homologues of OsNAC2 = any of Tritim_EIv0.3_0262030, Tritim_EIv0.3_0394080
  ABA = (+)-abscisate
Followed by: step 2

(2) Expression of OsWRKY21
Outputs: Homologues of WRKY21
Compartment: nucleoplasm
Inhibited by: Homologues of OsNAC2
Where:
  Homologues of WRKY21 = any of Tritim_EIv0.3_0633560, Tritim_EIv0.3_0530940, Tritim_EIv0.3_0633590, Tritim_EIv0.3_0530930

(3) Expression of OsSAPK1
Outputs: Homologues of SAPK1
Compartment: nucleoplasm
Where:
  Homologues of SAPK1 = any of SAPK1 (Tritim_EIv0.3_0294400), SAPK1 (Tritim_EIv0.3_0428770)

(4) Expression of DREB1A
Outputs: Homologues of DREB1A
Compartment: nucleoplasm
Where:
  Homologues of DREB1A = any of DREB1A (Tritim_EIv0.3_0982890), DREB1A (Tritim_EIv0.3_1106610)

(5) Expression of OsWRKY17
Outputs: Homologues of OsWRKY17
Compartment: nucleoplasm
Where:
  Homologues of OsWRKY17 = any of Tritim_EIv0.3_0680650, Tritim_EIv0.3_0810880

(6) Expression of OsDREB2A
Outputs: DREB2A (Tritim_EIv0.3_0474250)
Compartment: nucleoplasm

(7) Expression of MPK5
Outputs: Homologues of MPK5
Compartment: nucleoplasm
Where:
  Homologues of MPK5 = any of MPK5 (Tritim_EIv0.3_0871250), MPK5 (Tritim_EIv0.3_0736210)

(8) Expression of ZFP179
Outputs: Homologues of ZFP179
Compartment: nucleoplasm
Where:
  Homologues of ZFP179 = any of Tritim_EIv0.3_0636150, Tritim_EIv0.3_0532890

(9) Expression of OsERF096
Outputs: Homologues of OsERF096
Compartment: nucleoplasm
Where:
  Homologues of OsERF096 = any of Tritim_EIv0.3_0136060, Tritim_EIv0.3_0052060

(10) Expression of OsOFP14
Outputs: Homologues of OsOFP14
Compartment: nucleoplasm
Where:
  Homologues of OsOFP14 = any of Tritim_EIv0.3_0063510, Tritim_EIv0.3_0146870

(11) Expression of OsERF101 (OsRAP2.6)
Outputs: Homologues of OsERF101
Compartment: nucleoplasm
Positive regulators: Homologues of OsSTAP1
Where:
  Homologues of OsERF101 = any of Tritim_EIv0.3_0254590, Tritim_EIv0.3_0386810
  Homologues of OsSTAP1 = any of Tritim_EIv0.3_0892950, Tritim_EIv0.3_0892980, Tritim_EIv0.3_0754920, Tritim_EIv0.3_0754910

(12) Expression of SNAC2 (OsNAC6)
Outputs: Homologues of SNAC2 (OsNAC6)
Compartment: nucleoplasm
Positive regulators: sodium chloride
Where:
  Homologues of SNAC2 (OsNAC6) = any of SNAC2 (OsNAC6) (Tritim_EIv0.3_0645560), SNAC2 (OsNAC6) (Tritim_EIv0.3_0542270)

(13) Transcription of OsAP37 in response to salt stress
Outputs: Homologues of AP37
Compartment: extracellular region
Positive regulators: Homologues of SERF1 [nucleoplasm]
Where:
  Homologues of AP37 = any of Tritim_EIv0.3_0392340, Tritim_EIv0.3_0260250
  Homologues of SERF1 = any of Tritim_EIv0.3_0144080, Tritim_EIv0.3_0061380

(14) Expression of OsAB15
Outputs: Homologues of ABI5
Compartment: nucleoplasm
Where:
  Homologues of ABI5 = any of ABI5 (Tritim_EIv0.3_0536270), ABI5 (Tritim_EIv0.3_0638880), ABI5 (Tritim_EIv0.3_0638830), ABI5 (Tritim_EIv0.3_0638770), ABI5 (Tritim_EIv0.3_0638740), ABI5 (Tritim_EIv0.3_0638850), ABI5 (Tritim_EIv0.3_0536280), ABI5 (Tritim_EIv0.3_0536260), ABI5 (Tritim_EIv0.3_0638790), ABI5 (Tritim_EIv0.3_0638730), ABI5 (Tritim_EIv0.3_0536200)

(15) Expression of OsWRKY13
Outputs: Homologues of OsWRKY13
Compartment: nucleoplasm
Where:
  Homologues of OsWRKY13 = any of Tritim_EIv0.3_0521730, Tritim_EIv0.3_0624360

(16) Expression of ACA7
Outputs: Homologues of ACA7
Compartment: plasma membrane
Inhibited by: Homologues of SERF1 [nucleoplasm]
Where:
  Homologues of ACA7 = any of ACA7 (Tritim_EIv0.3_0155150), ACA7 (Tritim_EIv0.3_0070640)

(17) Transcription of OsNAC10 in response to salinity
Outputs: Tritim_EIv0.3_0949580
Compartment: nucleoplasm

(18) Transcription of ONAC131 in response to salinity
Outputs: Tritim_EIv0.3_0949580
Compartment: nucleoplasm
Positive regulators: Homologues of OsDRAP1 (aka ERF48, OsERF48)
Where:
  Homologues of OsDRAP1 (aka ERF48, OsERF48) = any of Tritim_EIv0.3_1615680, Tritim_EIv0.3_1475630

(19) Expression of NAC39 in response to drought and salinity
Outputs: Homologues of NAC39
Compartment: nucleoplasm
Where:
  Homologues of NAC39 = any of Tritim_EIv0.3_0731290, Tritim_EIv0.3_0866590

Participating genes (53): Tritim_EIv0.3_0052060, Tritim_EIv0.3_0061380, Tritim_EIv0.3_0063510, Tritim_EIv0.3_0070640, Tritim_EIv0.3_0136060, Tritim_EIv0.3_0144080, Tritim_EIv0.3_0146870, Tritim_EIv0.3_0155150, Tritim_EIv0.3_0254590, Tritim_EIv0.3_0260250, Tritim_EIv0.3_0262030, Tritim_EIv0.3_0294400, Tritim_EIv0.3_0386810, Tritim_EIv0.3_0392340, Tritim_EIv0.3_0394080, Tritim_EIv0.3_0428770, Tritim_EIv0.3_0474250, Tritim_EIv0.3_0521730, Tritim_EIv0.3_0530930, Tritim_EIv0.3_0530940, Tritim_EIv0.3_0532890, Tritim_EIv0.3_0536200, Tritim_EIv0.3_0536260, Tritim_EIv0.3_0536270, Tritim_EIv0.3_0536280, Tritim_EIv0.3_0542270, Tritim_EIv0.3_0624360, Tritim_EIv0.3_0633560, Tritim_EIv0.3_0633590, Tritim_EIv0.3_0636150, Tritim_EIv0.3_0638730, Tritim_EIv0.3_0638740, Tritim_EIv0.3_0638770, Tritim_EIv0.3_0638790, Tritim_EIv0.3_0638830, Tritim_EIv0.3_0638850, Tritim_EIv0.3_0638880, Tritim_EIv0.3_0645560, Tritim_EIv0.3_0680650, Tritim_EIv0.3_0731290, Tritim_EIv0.3_0736210, Tritim_EIv0.3_0754910, Tritim_EIv0.3_0754920, Tritim_EIv0.3_0810880, Tritim_EIv0.3_0866590, Tritim_EIv0.3_0871250, Tritim_EIv0.3_0892950, Tritim_EIv0.3_0892980, Tritim_EIv0.3_0949580, Tritim_EIv0.3_0982890, Tritim_EIv0.3_1106610, Tritim_EIv0.3_1475630, Tritim_EIv0.3_1615680